EMBL GEMs Desulfonatronum lacustre DSM 10312: Nucleotide Metabolism
Organism: Desulfonatronum lacustre DSM 10312
6 reactions and 6 genes.
The model file names no subsystems; reactions are grouped by the subsystem or pathway that their identifiers have in BiGG, VMH, KEGG or MetaCyc, so a group may be only a fragment of its pathway.

- AMP + Inorganic triphosphate <-> ADP + Diphosphate in the cytosol. Adenylate kinase (Inorganic triphosphate) (EC 2.7.4.3), encoded by WP_028572441.1.
- CMP + H+ + H2O -> Ammonium + UMP in the cytosol. CMP deaminase (EC 3.5.4.12), encoded by WP_035261146.1.
- ATP + Ammonium + UTP -> ADP + CTP + 2 H+ + Phosphate in the cytosol. CTP synthase  NH3 (EC 6.3.4.2), encoded by WP_028573186.1.
- H+ + H2O + 5-Methylcytosine <-> Ammonium + Thymine in the cytosol. 5-Methylcytosine aminohydrolase (EC 3.5.4.1), encoded by WP_028573188.1.
- NADP+ -> NMN + 3',5'-cyclic adenosine monophosphate-2'-phosphate in the cytosol. Nicotinamide adenine dinucleotide phosphate cyclase, encoded by WP_035261243.1 or WP_035262435.1.
- H2O + 3',5'-cyclic adenosine monophosphate-2'-phosphate -> CAMP + H+ + Phosphate in the cytosol. 3',5'-cyclic adenylate-2'-phosphate 2'-phosphatase, no gene assigned.